Nitrate reduction (denitrification) in Gemmobacter caeni

Class: Nitrogen metabolism. Proteins placed by automatic annotation (unreviewed entries).

Sub-pathway: dinitrogen from nitrate
Step 4 of 4: nitrous-oxide reductase (EC 1.7.2.4). Genes: nosZ (C8N34_11087, A0A2T6AWM4)
  N2 + 2 Fe(III)-[cytochrome c] + H2O = nitrous oxide + 2 Fe(II)-[cytochrome c] + 2 H(+) [RHEA:43108]
